MapMan bin: Phytohormone action > signalling peptides > NCRP (non-cysteine-rich-peptide) category > TDL-peptide activity
Species: Populus trichocarpa
Database: MapMan bin assignment (PLAZA 5.0)
Identifier: 11.10.1.7
Parent bin: Phytohormone action > signalling peptides > NCRP (non-cysteine-rich-peptide) category
Child terms with annotated genes: Phytohormone action > signalling peptides > NCRP (non-cysteine-rich-peptide) category > TDL-peptide activity > TDL-precursor polypeptide (5); Phytohormone action > signalling peptides > NCRP (non-cysteine-rich-peptide) category > TDL-peptide activity > TDL-peptide receptor (EMS1/MSP1) (2)

Phytohormone action > signalling peptides > NCRP (non-cysteine-rich-peptide) category > TDL-peptide activity > TDL-precursor polypeptide (5):
- LOC112327911 (TPD1 protein homolog 1)
- LOC18101476 (protein TAPETUM DETERMINANT 1)
- LOC7456622 (protein TAPETUM DETERMINANT 1)
- LOC7469500 (TPD1 protein homolog 1-like)
- LOC7484865 (protein TAPETUM DETERMINANT 1)

Phytohormone action > signalling peptides > NCRP (non-cysteine-rich-peptide) category > TDL-peptide activity > TDL-peptide receptor (EMS1/MSP1) (2):
LOC7482097, LOC7454496
